# Viral life cycle - HIV-1 - Helicobacter suis
KEGG pathway hsh03250
Organism: Helicobacter suis (Prokaryotes > Bacteria > Campylobacterota > Helicobacter)
Projected from a reference pathway through KEGG orthologs, so not all of it need apply to this organism.
Class: Genetic Information Processing > Information processing in viruses

## Genes
  ppiA (NHP194022_06880): Peptidyl-prolyl cis-trans isomerase [K03767; EC 5.2.1.8]
